Pathway: Mycolic acid biosynthesis - Paenalkalicoccus suaedae
KEGG pathway psua00074
Organism: Paenalkalicoccus suaedae (Prokaryotes > Bacteria > Bacilli > Paenalkalicoccus)
Genes are placed on KEGG's reference pathway by orthology. The organism may not use every step.
Class: Metabolism > Lipid metabolism

## Reactions
Malonyl-CoA + Acyl-carrier protein => Malonyl-[acyl-carrier protein]. Malonyl-CoA + Acyl-carrier protein <=> CoA + Malonyl-[acyl-carrier protein] (R01626, EC 2.3.1.39). Catalysed by [acyl-carrier-protein] S-malonyltransferase: fabD (FLK61_32760).
Apo-[acyl-carrier protein] => Acyl-carrier protein. CoA + Apo-[acyl-carrier protein] <=> Adenosine 3',5'-bisphosphate + Acyl-carrier protein (R01625, EC 2.7.8.7). Catalysed by holo-[acyl-carrier protein] synthase: FLK61_25805.

## Other genes on the map
acpP (FLK61_32750): acyl carrier protein [K02078]
